Glycosylphosphatidylinositol-anchor biosynthesis in Rhagologus leucostigma

Class: Glycolipid biosynthesis. Proteins placed by automatic annotation (unreviewed entries).

Member: phosphatidylinositol N-acetylglucosaminyltransferase (EC 2.4.1.198). Genes: Piga (RHALEU_R09696, A0A7K8CAA0)
  a 1,2-diacyl-sn-glycero-3-phospho-(1D-myo-inositol) + UDP-N-acetyl-alpha-D-glucosamine = a 6-(N-acetyl-alpha-D-glucosaminyl)-1-(1,2-diacyl-sn-glycero-3-phospho)-1D-myo-inositol + UDP + H(+) [RHEA:14789]
Other members. Genes: Pigg (RHALEU_R07978, A0A7K8BGT6), Pigk (RHALEU_R11758, A0A7K8BHV8), Pigl (RHALEU_R00964, A0A7K8BRK9), Pign (RHALEU_R01318, A0A7K8BTE8), Pigo (RHALEU_R09641, A0A7K8BVB8), Pigf (RHALEU_R10373, A0A7K8BVE4), Pigu (RHALEU_R09523, A0A7K8BXI0), Pigc (RHALEU_R02716, A0A7K8C0D8), Pigs (RHALEU_R12369, A0A7K8C1N2), Pigh (RHALEU_R01668, A0A7K8C342), Pigp (RHALEU_R05096, A0A7K8C3B7), Pigv (RHALEU_R11569, A0A7K8C6M3), Pigm (RHALEU_R00558, A0A7K8CBB8), Pigw (RHALEU_R01089, A0A7K8CDN3), Pigx (RHALEU_R01608, A0A7K8CH45)
